Organism: Mus musculus (translated from human by orthology)
Evidence: text mining, prediction, high-throughput screens or automatic expansion of pathway diagrams; not curated as such by hand

Text-mined or predicted regulation:
1. E2f4 (Transcription factor E2F4) regulates transcription of [this gene product] [HTRIdb, PAZAR, DoRothEA confidence D; PMID 17531812]
2. Transcription factors without a cited paper, each regulates transcription of [this gene product]: Bach1 [ARACNe-GTEx, HOCOMOCO, ReMap, DoRothEA confidence B]; Bmal1, Elf3, Epas1, Irf1, Klf6, Maff, Nr1h2, Prdm1, Prox1, Usf2, Zhx1 [ReMap, DoRothEA confidence D]; Cebpa, Ctcf, E2f1, Egr1, Esr1, Ets1, Foxa1, Gata3 [PAZAR, DoRothEA confidence D]; Ep300, Jund [ENCODE-proximal]; Fos [JASPAR, PAZAR, DoRothEA confidence C]; Gata2, Prdm14 [HOCOMOCO, PAZAR, DoRothEA confidence C]; Mafb [JASPAR, ReMap, DoRothEA confidence C]; Mafk [HOCOMOCO, ReMap, DoRothEA confidence C]; Stat1 [HOCOMOCO, JASPAR, PAZAR, DoRothEA confidence C]

Target: Clip4
Identifier: Q8CI96
Protein name: CAP-Gly domain-containing linker protein 4